A KEGG organism pathway
Organism: Clostridium isatidis (Prokaryotes > Bacteria > Clostridia > Clostridium)
The steps and any description are KEGG's general ones. This genome's genes are matched to them by orthology.

Reaction sequence 1
Step 1: Phosphatidate => CDP-diacylglycerol. CTP + Phosphatidate <=> Diphosphate + CDP-diacylglycerol (R01799, EC 2.7.7.41). Catalysed by phosphatidate cytidylyltransferase: BEN51_05405.
Step 2: CDP-diacylglycerol => Phosphatidylserine. CDP-diacylglycerol + L-Serine <=> CMP + Phosphatidylserine (R01800, EC 2.7.8.8). Catalysed by CDP-diacylglycerol---serine O-phosphatidyltransferase: BEN51_07985.
Step 3: Phosphatidylserine => Phosphatidylethanolamine. Phosphatidylserine <=> Phosphatidylethanolamine + CO2 (R02055, EC 4.1.1.65). Catalysed by phosphatidylserine decarboxylase: BEN51_00200.

Further reactions
- 1,2-Diacyl-sn-glycerol => Phosphatidate. ATP + 1,2-Diacyl-sn-glycerol <=> ADP + Phosphatidate (R02240, EC 2.7.1.107). Catalysed by diacylglycerol kinase (ATP): BEN51_09265; diacylglycerol kinase (ATP): BEN51_07980.
- sn-Glycero-3-phosphocholine => sn-Glycerol 3-phosphate + Choline. sn-Glycero-3-phosphocholine + H2O <=> Choline + sn-Glycerol 3-phosphate (R01030, EC 3.1.4.46). Catalysed by glycerophosphoryl diester phosphodiesterase: BEN51_07385.
- sn-Glycerol 3-phosphate <=> Glycerone phosphate. sn-Glycerol 3-phosphate + NAD+ <=> Glycerone phosphate + NADH + H+ (R00842, EC 1.1.1.94). Catalysed by glycerol-3-phosphate dehydrogenase (NAD(P)+): BEN51_05690.
- 1-Acyl-sn-glycerol 3-phosphate => Phosphatidate. Phosphatidate + CoA <=> 1-Acyl-sn-glycerol 3-phosphate + Acyl-CoA (R02241, EC 2.3.1.51). Catalysed by 1-acyl-sn-glycerol-3-phosphate acyltransferase: BEN51_07950, BEN51_09050, BEN51_13145.
- sn-Glycerol 3-phosphate <=> Glycerone phosphate. sn-Glycerol 3-phosphate + NADP+ <=> Glycerone phosphate + NADPH + H+ (R00844, EC 1.1.1.94). Catalysed by glycerol-3-phosphate dehydrogenase (NAD(P)+): BEN51_05690.
- sn-Glycerol 3-phosphate <=> Glycerone phosphate. sn-Glycerol 3-phosphate + FAD <=> Glycerone phosphate + FADH2 (R00848, EC 1.1.5.3). Catalysed by glycerol-3-phosphate dehydrogenase: BEN51_02050.
- sn-Glycerol 3-phosphate => CDP-glycerol. CTP + sn-Glycerol 3-phosphate <=> Diphosphate + CDP-glycerol (R00856, EC 2.7.7.39). Catalysed by glycerol-3-phosphate cytidylyltransferase: BEN51_02725.
- sn-Glycero-3-phosphoethanolamine => Ethanolamine + sn-Glycerol 3-phosphate. sn-Glycero-3-phosphoethanolamine + H2O <=> Ethanolamine + sn-Glycerol 3-phosphate (R01470, EC 3.1.4.46). Catalysed by glycerophosphoryl diester phosphodiesterase: BEN51_07385.
- CDP-diacylglycerol => Phosphatidylglycerophosphate. CDP-diacylglycerol + sn-Glycerol 3-phosphate <=> CMP + Phosphatidylglycerophosphate (R01801, EC 2.7.8.5). Catalysed by CDP-diacylglycerol---glycerol-3-phosphate 3-phosphatidyltransferase: BEN51_05300.
- Phosphatidylglycerol => Cardiolipin. 2 Phosphatidylglycerol <=> Cardiolipin + Glycerol (R07390, EC 2.7.8.-). Catalysed by cardiolipin synthase A/B: BEN51_13075.

The pathway described above: Glycerophospholipid metabolism - Clostridium isatidis
KEGG pathway cia00564
Class: Metabolism > Lipid metabolism

Modules complete in this genome
- Phosphatidylethanolamine (PE) biosynthesis, PA => PS => PE (M00093)
